A KEGG organism pathway
Organism: Duganella zoogloeoides (Prokaryotes > Bacteria > Betaproteobacteria > Duganella)
Projected from a reference pathway through KEGG orthologs, so not all of it need apply to this organism.

Genes:
mutS (SR858_05610): DNA mismatch repair protein MutS [K03555]
mutL (SR858_02885): DNA mismatch repair endonuclease MutL [K03572]
SR858_02585: UvrD-helicase domain-containing protein [K03657; EC 5.6.2.4]
SR858_03570: AAA family ATPase [K03657; EC 5.6.2.4]
SR858_11725: ATP-dependent helicase [K03657; EC 5.6.2.4]
sbcB (SR858_20550): exodeoxyribonuclease I [K01141; EC 3.1.11.1]
xseA (SR858_19850): exodeoxyribonuclease VII large subunit [K03601; EC 3.1.11.6]
SR858_02640: exodeoxyribonuclease VII small subunit [K03602; EC 3.1.11.6]
recJ (SR858_10720): single-stranded-DNA-specific exonuclease RecJ [K07462; EC 3.1.-.-]
ssb (SR858_27305): single-stranded DNA-binding protein [K03111]
dnaE (SR858_03285): DNA polymerase III subunit alpha [K02337; EC 2.7.7.7]
dnaN (SR858_27535): DNA polymerase III subunit beta [K02338; EC 2.7.7.7]
dnaX (SR858_06315): DNA polymerase III subunit gamma/tau [K02343; EC 2.7.7.7]
holA (SR858_00680): DNA polymerase III subunit delta [K02340; EC 2.7.7.7]
SR858_12975: DNA polymerase III subunit delta' [K02341; EC 2.7.7.7]
dnaQ (SR858_10970): DNA polymerase III subunit epsilon [K02342; EC 2.7.7.7]
SR858_11740: 3'-5' exonuclease [K02342; EC 2.7.7.7]
SR858_04335: DNA polymerase III subunit chi [K02339; EC 2.7.7.7]
ligA (SR858_14575): NAD-dependent DNA ligase LigA [K01972; EC 6.5.1.2]

The pathway described above: Mismatch repair - Duganella zoogloeoides
KEGG pathway dzo03430
Class: Genetic Information Processing > Replication and repair

DNA mismatch repair (MMR) is a highly conserved biological pathway that plays a key role in maintaining genomic stability. MMR corrects DNA mismatches generated during DNA replication, thereby preventing mutations from becoming permanent in dividing cells. MMR also suppresses homologous recombination and was recently shown to play a role in DNA damage signaling. Defects in MMR are associated with genome-wide instability, predisposition to certain types of cancer including HNPCC, resistance to certain chemotherapeutic agents, and abnormalities in meiosis and sterility in mammalian systems. The Escherichia coli MMR pathway has been extensively studied and is well characterized. In E. coli, the mismatch-activated MutS-MutL-ATP complex licenses MutH to incise the nearest unmethylated GATC sequence. UvrD and an exonuclease generate a gap. This gap is filled by pol III and DNA ligase. The GATC sites are then methylated by Dam. Several human MMR proteins have been identified based on their homology to E. coli MMR proteins. These include human homologs of MutS and MutL. Although E. coli MutS and MutL proteins are homodimers, human MutS and MutL homologs are heterodimers. The role of hemimethylated dGATC sites as a signal for strand discrimination is not conserved from E. coli to human. Human MMR is presumed to be nick-directed in vivo, and is thought to discriminate daughter and template strands using a strand-specific nick.
